Organism: Parasaccharibacter apium G7 7 3c, genome GCF_002079945.1 (Alphaproteobacteria); 33 of 33 orthologous groups of one pathway present.

- RplA, Ribosomal protein L1 (COG0081): B6V90_RS04250 (WP_043558313.1, 230 aa)
- RplB, Ribosomal protein L2 (COG0090): B6V90_RS04310 (WP_081562856.1, 276 aa)
- RplC, Ribosomal protein L3 (COG0087): B6V90_RS04295 (WP_043557830.1, 227 aa)
- RplD, Ribosomal protein L4 (COG0088): B6V90_RS04300 (WP_043557831.1, 204 aa)
- RplE, Ribosomal protein L5 (COG0094): B6V90_RS04355 (WP_043557848.1, 188 aa)
- RplF, Ribosomal protein L6P/L9E (COG0097): B6V90_RS04370 (WP_043557852.1, 178 aa)
- RplI, Ribosomal protein L9 (COG0359): B6V90_RS04585 (WP_043557897.1, 206 aa)
- RplJ, Ribosomal protein L10 (COG0244): B6V90_RS04255 (WP_043557820.1, 174 aa)
- RplK, Ribosomal protein L11 (COG0080): B6V90_RS04245 (WP_043557819.1, 144 aa)
- RplL, Ribosomal protein L7/L12 (COG0222): B6V90_RS04260 (WP_043557822.1, 124 aa)
- RplM, Ribosomal protein L13 (COG0102): B6V90_RS03925 (WP_043558027.1, 156 aa)
- RplN, Ribosomal protein L14 (COG0093): B6V90_RS04345 (WP_043557844.1, 122 aa)
- RplO, Ribosomal protein L15 (COG0200): B6V90_RS04390 (WP_043557858.1, 162 aa)
- RplP, Ribosomal protein L16/L10AE (COG0197): B6V90_RS04330 (WP_043557840.1, 138 aa)
- RplQ, Ribosomal protein L17 (COG0203): B6V90_RS04420 (WP_043557864.1, 138 aa)
- RplR, Ribosomal protein L18 (COG0256): B6V90_RS04375 (WP_043557853.1, 120 aa)
- RplS, Ribosomal protein L19 (COG0335): B6V90_RS08720 (WP_043559775.1, 125 aa)
- RplT, Ribosomal protein L20 (COG0292): B6V90_RS08895 (WP_043557924.1, 117 aa)
- RplU, Ribosomal protein L21 (COG0261): B6V90_RS08400 (WP_043559869.1, 104 aa)
- RplV, Ribosomal protein L22 (COG0091): B6V90_RS04320 (WP_043557837.1, 141 aa)
- RplW, Ribosomal protein L23 (COG0089): B6V90_RS04305 (WP_181005181.1, 98 aa)
- RplX, Ribosomal protein L24 (COG0198): B6V90_RS04350 (WP_081562857.1, 106 aa)
- RplY, Ribosomal protein L25 (general stress protein Ctc) (COG1825): B6V90_RS00915 (WP_043559269.1, 204 aa)
- RpmA, Ribosomal protein L27 (COG0211): B6V90_RS08405 (WP_043559867.1, 88 aa)
- RpmB, Ribosomal protein L28 (COG0227): B6V90_RS08270 (WP_043559888.1, 101 aa)
- RpmC, Ribosomal protein L29 (COG0255): B6V90_RS04335 (WP_043557842.1, 78 aa)
- RpmD, Ribosomal protein L30/L7E (COG1841): B6V90_RS04385 (WP_043557856.1, 63 aa)
- RpmE, Ribosomal protein L31 (COG0254): B6V90_RS07310 (WP_043560174.1, 75 aa)
- RpmF, Ribosomal protein L32 (COG0333): B6V90_RS08315 (WP_043559883.1, 68 aa)
- RpmG, Ribosomal protein L33 (COG0267): B6V90_RS06845 (WP_043561310.1, 55 aa)
- RpmH, Ribosomal protein L34 (COG0230): B6V90_RS06075 (WP_081563011.1, 44 aa)
- RpmI, Ribosomal protein L35 (COG0291): B6V90_RS08890 (WP_043557923.1, 67 aa)
- RpmJ, Ribosomal protein L36 (COG0257): B6V90_RS01465 (WP_043561915.1, 41 aa)

Pathway or system: Ribosome 50S subunit.
